Polyketide sugar unit biosynthesis - Rahnella bonaserana
KEGG pathway rbon00523
Organism: Rahnella bonaserana (Prokaryotes > Bacteria > Enterobacteria > Rahnella)
Derived from the reference map by orthology, which does not show that the pathway is active here.
Class: Metabolism > Metabolism of terpenoids and polyketides

dTDP-L-Rha biosynthesis, Glc-1P => dTDP-L-Rha (module M00793, partly present):
(1) D-Glucose 1-phosphate => dTDP-glucose. dTTP + D-Glucose 1-phosphate <=> Diphosphate + dTDP-glucose (R02328, EC 2.7.7.24). Catalysed by glucose-1-phosphate thymidylyltransferase: rfbA (QNM34_12865).
(2) dTDP-glucose => dTDP-4-oxo-6-deoxy-D-glucose. dTDP-glucose <=> dTDP-4-oxo-6-deoxy-D-glucose + H2O (R06513, EC 4.2.1.46). Catalysed by dTDP-glucose 4,6-dehydratase: rfbB (QNM34_12870).
(3) dTDP-4-oxo-6-deoxy-D-glucose => dTDP-4-dehydro-beta-L-rhamnose. Reaction R06514. No gene is listed for this step.
(4) dTDP-4-dehydro-beta-L-rhamnose => dTDP-L-rhamnose. Reaction R02777. No gene is listed for this step.
